Organism: Olea europaea
Source: MapMan bin assignment (PLAZA 5.0)

Genes assigned to this bin (3):
- Oeu063903.1
- Oeu051906.1
- Oeu043225.1

MapMan bin: Lipid metabolism > lipid degradation > phospholipase activities > phospholipase A2 activities > phospholipase A2 (pPLA2-I)
Identifier: 5.7.2.2.2
Parent bin: Lipid metabolism > lipid degradation > phospholipase activities > phospholipase A2 activities
